# Two-component system - Rhodoferax antarcticus
KEGG pathway rac02020
Organism: Rhodoferax antarcticus (Prokaryotes > Bacteria > Betaproteobacteria > Rhodoferax)
The steps and any description are KEGG's general ones. This genome's genes are matched to them by orthology.
Only part of this genome's gene assignments is listed here.
Class: Environmental Information Processing > Signal transduction

Interactions and regulation (reference wiring, genes placed by orthology)
* Orthophosphate is linked to RA876_09000 [phoR] (relation type not given).
* RA876_13015 [qseB] induces expression of fliA.
* The complex of RA876_03830 [cheA] + RA876_04405 [mcp]/RA876_07350 [mcp]/RA876_16720 [mcp] + RA876_03835 [cheW] activates RA876_03850 [cheB]/RA876_07060 [cheB]/RA876_17875 [cheBR] by phosphorylation.
* RA876_03850 [cheB]/RA876_07060 [cheB]/RA876_17875 [cheBR] inhibits RA876_04405 [mcp]/RA876_07350 [mcp]/RA876_16720 [mcp] by demethylation.
* RA876_17875 [cheBR] activates RA876_04405 [mcp]/RA876_07350 [mcp]/RA876_16720 [mcp] by methylation.

Genes
* RA876_10965: fumarate reductase (quinol) flavoprotein subunit [K00244; EC 1.3.5.1]
* RA876_10970: succinate dehydrogenase/fumarate reductase iron-sulfur subunit [K00245; EC 1.3.5.1]
* RA876_10975: fumarate reductase subunit C [K00246]
* RA876_10980: fumarate reductase subunit D [K00247]
* RA876_15010: ubiquinol-cytochrome c reductase iron-sulfur subunit [K00411; EC 7.1.1.8]
* RA876_15000: cytochrome c1 [K00413]
* RA876_04065: acetyl-CoA acetyltransferase [K00626; EC 2.3.1.9]
* RA876_06805: acetyl-CoA acetyltransferase [K00626; EC 2.3.1.9]
* RA876_07905: acetyl-CoA acetyltransferase [K00626; EC 2.3.1.9]
* RA876_10500: acetyl-CoA acetyltransferase [K00626; EC 2.3.1.9]
* RA876_07720: [protein-PII] uridylyltransferase [K00990; EC 2.7.7.59]
* RA876_01815: glutamine synthetase [K01915; EC 6.3.1.2]
* RA876_05680: type I glutamate--ammonia ligase [K01915; EC 6.3.1.2]
* RA876_09995: glutamine synthetase [K01915; EC 6.3.1.2]
* RA876_00265: sugar ABC transporter substrate-binding protein [K01991]
* RA876_00005: chromosomal replication initiation protein DnaA [K02313]
* fliA (RA876_03540): RNA polymerase sigma factor FliA [K02405]
* RA876_02605: nif-specific transcriptional activator NifA [K02584]
* RA876_04285: sigma-54-dependent Fis family transcriptional regulator [K02667]
* RA876_04405: hypothetical protein [K03406]
* RA876_07350: hypothetical protein [K03406]
* RA876_16720: methyl-accepting chemotaxis protein [K03406]
* RA876_03830: chemotaxis protein CheA [K03407; EC 2.7.13.3]
* RA876_03835: chemotaxis protein CheW [K03408]
* RA876_03850: chemotaxis response regulator protein-glutamate methylesterase [K03412; EC 3.1.1.61, 3.5.1.44]
* RA876_07060: chemotaxis response regulator protein-glutamate methylesterase [K03412; EC 3.1.1.61, 3.5.1.44]
* RA876_09000: phosphate regulon sensor histidine kinase PhoR [K07636; EC 2.7.13.3]
* RA876_13015: DNA-binding response regulator [K07666]
* RA876_09575: hypothetical protein [K08738]
* RA876_06060: light-harvesting protein B-800-850 beta chain [K08939]
* RA876_12885: hypothetical protein [K10914]
* RA876_00960: C4-dicarboxylate ABC transporter [K11688]
* RA876_17275: C4-dicarboxylate ABC transporter [K11688]
* RA876_00965: hypothetical protein [K11689]
* RA876_17265: TRAP transporter small permease protein [K11689]
* RA876_05550: C4-dicarboxylate ABC transporter [K11690]
* RA876_17875: chemotaxis protein CheR [K13924; EC 2.1.1.80, 3.1.1.61]
